MapMan bin: Protein biosynthesis > translation initiation > Pre-Initiation Complex (PIC) module > eIF3 mRNA-to-PIC binding complex > component eIF3i
Species: Oryza sativa ssp. japonica
Database: MapMan bin assignment (PLAZA 5.0)
Identifier: 17.4.1.3.9
Parent bin: Protein biosynthesis > translation initiation > Pre-Initiation Complex (PIC) module > eIF3 mRNA-to-PIC binding complex

Genes assigned to this bin (2):
- LOC4338229 (eukaryotic translation initiation factor 3 subunit I)
- LOC4345234 (eukaryotic translation initiation factor 3 subunit I)
